Sulfur relay system - Escherichia marmotae
KEGG pathway ema04122
Organism: Escherichia marmotae (Prokaryotes > Bacteria > Enterobacteria > Escherichia)
Genes are placed on KEGG's reference pathway by orthology. The organism may not use every step.
Class: Genetic Information Processing > Folding, sorting and degradation

## Interactions and regulation (reference wiring, genes placed by orthology)
  C1192_22850 [iscS] activates C1192_22895 [TST].
  C1192_22850 [iscS] activates C1192_15285 [tusA].
  C1192_15285 [tusA] activates C1192_14570 [tusD].
  C1192_14570 [tusD] activates C1192_14565 [tusC] and C1192_07385 [tusE].
  C1192_07385 [tusE] activates mnmA by binding.
  moaD binds moeB.
  moaD activates C1192_08400 [MOCS2B].
  C1192_03510 [ynjE] is linked to C1192_22850 [iscS] (relation type not given).
  C1192_22850 [iscS] activates moeB.
  C1192_14560 [tusB] activates C1192_14565 [tusC].
  C1192_22850 [iscS] activates C1192_10545 [thiI].
  C1192_10545 [thiI] binds thiF.
  C1192_18235 [thiS] activates thiF.

## Genes
  C1192_22850: IscS subfamily cysteine desulfurase [K04487; EC 2.8.1.7]
  C1192_22895: 3-mercaptopyruvate sulfurtransferase [K01011; EC 2.8.1.1, 2.8.1.2]
  C1192_15285: sulfurtransferase TusA [K04085; EC 2.8.1.-]
  C1192_14560: sulfurtransferase TusB [K07237]
  C1192_14565: sulfurtransferase TusC [K07236]
  C1192_14570: sulfurtransferase TusD [K07235; EC 2.8.1.-]
  [EC:2.8.1.-]
  C1192_07385: sulfurtransferase TusE [K11179; EC 2.8.1.-]
  mnmA (C1192_06565): tRNA 2-thiouridine(34) synthase MnmA [K00566; EC 2.8.1.13]
  C1192_08400: molybdopterin synthase catalytic subunit MoaE [K03635; EC 2.8.1.12]
  C1192_08420: GTP 3' [K03639; EC 4.1.99.22]
  moaD (C1192_08405): molybdopterin synthase sulfur carrier subunit [K03636]
  C1192_03510: sulfurtransferase [K21028; EC 2.8.1.11]
  moeB (C1192_08180): molybdopterin-synthase adenylyltransferase MoeB [K21029; EC 2.7.7.80]
  moaC (C1192_08410): cyclic pyranopterin monophosphate synthase MoaC [K03637; EC 4.6.1.17]
  C1192_12910: molybdopterin adenylyltransferase [K03831; EC 2.7.7.75]
  moaB (C1192_08415): molybdenum cofactor biosynthesis protein [K03638; EC 2.7.7.75]
  C1192_10545: tRNA 4-thiouridine(8) synthase ThiI [K03151; EC 2.8.1.4]
  C1192_18235: sulfur carrier protein ThiS [K03154]
  thiF (C1192_18240): thiazole biosynthesis adenylyltransferase ThiF [K03148; EC 2.7.7.73]
